Organism: Homo sapiens
Modification: phosphorylation
Evidence: text mining, prediction, high-throughput screens or automatic expansion of pathway diagrams; not curated as such by hand; the effect may be indirect

Proteins and sites reported downstream:
1. DNM1L: Ser616 [REACH; PMID 21822277, 28083595]
2. MAPK12: Tyr185 [Sparser; PMID 27307780]
3. MAPK9: Tyr185 [Sparser; PMID 27307780]

Upstream protein: RALBP1
Protein name: RalA-binding protein 1